# Protein modification > glycosylation > N-linked glycosylation > dolichol-phosphate-linked oligosaccharide precursor assembly > alpha-1,3-mannosyltransferase (ALG3)

Organism: Lolium perenne
Source: MapMan bin assignment (PLAZA 5.0)

Genes assigned to this bin (1):
- V3.Lp_chr3_0G1914

Identifier: 18.1.1.4.7
Parent bin: Protein modification > glycosylation > N-linked glycosylation > dolichol-phosphate-linked oligosaccharide precursor assembly
